Organism: Cardamine hirsuta
Source: MapMan bin assignment (PLAZA 5.0)

Genes assigned to this bin (3):
- CARHR053350
- CARHR084080
- CARHR155590

MapMan bin: RNA processing > RNA surveillance > exosome complex > associated co-factor activities > Nuclear Exosome Targeting (NEXT) activation complex > RNA helicase component MTR4/HEN2
Identifier: 16.4.1.2.3.1
Parent bin: RNA processing > RNA surveillance > exosome complex > associated co-factor activities > Nuclear Exosome Targeting (NEXT) activation complex
